Benzoate degradation - Maribacter hydrothermalis
KEGG pathway mart00362
Organism: Maribacter hydrothermalis (Prokaryotes > Bacteria > Bacteroidota > Maribacter)
Derived from the reference map by orthology, which does not show that the pathway is active here.
Class: Metabolism > Xenobiotics biodegradation and metabolism

Reactions
- 3-Oxoadipyl-CoA => Succinyl-CoA + Acetyl-CoA. Succinyl-CoA + Acetyl-CoA <=> CoA + 3-Oxoadipyl-CoA (R00829, EC 2.3.1.16). Catalysed by acetyl-CoA acyltransferase: BTR34_00500.
- 3-Hydroxypimeloyl-CoA => 3-Oxopimeloyl-CoA. 3-Hydroxypimeloyl-CoA + NAD+ <=> 3-Oxopimeloyl-CoA + NADH + H+ (R05305, EC 1.1.1.35). Catalysed by 3-hydroxyacyl-CoA dehydrogenase: BTR34_00495.
- 3-Oxopimeloyl-CoA => Glutaryl-CoA. 3-Oxopimeloyl-CoA + CoA <=> Glutaryl-CoA + Acetyl-CoA (R05586, EC 2.3.1.16). Catalysed by acetyl-CoA acyltransferase: BTR34_00500.
- Glutaryl-CoA => Crotonoyl-CoA. Glutaryl-CoA + Electron-transferring flavoprotein <=> Crotonoyl-CoA + Reduced electron-transferring flavoprotein + CO2 (R02488, EC 1.3.8.6). Catalysed by glutaryl-CoA dehydrogenase: BTR34_10475.
- (S)-3-Hydroxybutanoyl-CoA => Acetoacetyl-CoA. (S)-3-Hydroxybutanoyl-CoA + NADP+ <=> Acetoacetyl-CoA + NADPH + H+ (R01976, EC 1.1.1.157). Catalysed by 3-hydroxybutyryl-CoA dehydrogenase: BTR34_18285.
- Acetoacetyl-CoA => Acetyl-CoA. 2 Acetyl-CoA <=> CoA + Acetoacetyl-CoA (R00238, EC 2.3.1.16, 2.3.1.9). Catalysed by acetyl-CoA C-acetyltransferase: BTR34_02440; acetyl-CoA acyltransferase: BTR34_00500.
